1-deoxy-D-xylulose 5-phosphate biosynthesis in Xanthomonas campestris pv. campestris str. B100

Class: Metabolic intermediate biosynthesis. Proteins placed by automatic annotation (unreviewed entries).

Sub-pathway: 1-deoxy-D-xylulose 5-phosphate from D-glyceraldehyde 3-phosphate and pyruvate
Step 1 of 1: 1-deoxy-D-xylulose-5-phosphate synthase (EC 2.2.1.7). Genes: dxs (XCCB100_1732, B0RRJ7)
  D-glyceraldehyde 3-phosphate + pyruvate + H(+) = 1-deoxy-D-xylulose 5-phosphate + CO2 [RHEA:12605]
